Pathway: Valine, leucine and isoleucine degradation - Spiroplasma poulsonii
KEGG pathway spou00280
Organism: Spiroplasma poulsonii (Prokaryotes > Bacteria > Mycoplasmatota > Spiroplasma)
Derived from the reference map by orthology, which does not show that the pathway is active here.
Only part of this genome's gene assignments is listed here.
Class: Metabolism > Amino acid metabolism

## Reactions
Enzyme N6-(dihydrolipoyl)lysine => Enzyme N6-(lipoyl)lysine. Enzyme N6-(dihydrolipoyl)lysine + NAD+ <=> Enzyme N6-(lipoyl)lysine + NADH + H+ (R07618, EC 1.8.1.4). Catalysed by dihydrolipoyl dehydrogenase: lpdA (MNU24_06760).
